One subsystem of EMBL GEMs Nostoc piscinale CENA21, a genome-scale metabolic model of Nostoc piscinale CENA21: 4 reactions and 2 genes.
The model file names no subsystems; reactions are grouped by the subsystem or pathway that their identifiers have in BiGG, VMH, KEGG or MetaCyc, so a group may be only a fragment of its pathway.

1. Catechol 1,2-dioxygenase;, EC 1.13.11.1
   O2 + Catechol -> 2 H+ + Cis,cis-Muconate  (cytosol)
   Genes: WP_062294339.1

2. Muconate cycloisomerase, EC 5.5.1.1
   H+ + Cis,cis-Muconate <-> Mucolactone  (cytosol)

3. Mucolactone isomerase, EC 5.3.3.4
   Mucolactone <-> 5-Oxo-4,5-dihydrofuran-2-acetate  (cytosol)

4. 3-oxoadipate enol-lactone hydrolase, EC 3.1.1.24
   H2O + 5-Oxo-4,5-dihydrofuran-2-acetate -> H+ + 3-Oxoadipate  (cytosol)
   Genes: WP_062295030.1

Genes: WP_062294339.1, WP_062295030.1

Subsystem: Aromatic Compounds Degradation, B Ketoadipate pathway